Tetrahydrofolate interconversion in Desulfobulbus propionicus DSM 2032

Class: One-carbon metabolism. Proteins placed by automatic annotation (unreviewed entries).

Member: glycine hydroxymethyltransferase (EC 2.1.2.1). Genes: glyA (Despr_0877, A0A7U4DNG4)
  (6R)-5,10-methylene-5,6,7,8-tetrahydrofolate + glycine + H2O = (6S)-5,6,7,8-tetrahydrofolate + L-serine [RHEA:15481]
Member: methylenetetrahydrofolate reductase (NADH) (EC 1.5.1.54); methylenetetrahydrofolate reductase [NAD(P)H] (EC 1.5.1.20). Genes: Despr_3247 (A0A7U4DQQ1)
  (6S)-5-methyl-5,6,7,8-tetrahydrofolate + NAD(+) = (6R)-5,10-methylene-5,6,7,8-tetrahydrofolate + NADH + H(+) [RHEA:19821]
Member: methenyltetrahydrofolate cyclohydrolase (EC 3.5.4.9); methylenetetrahydrofolate dehydrogenase (NADP(+)) (EC 1.5.1.5). Genes: folD (Despr_1845, A0A7U3YMK7)
  (6R)-5,10-methenyltetrahydrofolate + H2O = (6R)-10-formyltetrahydrofolate + H(+) [RHEA:23700]
  (6R)-5,10-methylene-5,6,7,8-tetrahydrofolate + NADP(+) = (6R)-5,10-methenyltetrahydrofolate + NADPH [RHEA:22812]
